A KEGG organism pathway
Organism: Actinobacillus delphinicola (Prokaryotes > Bacteria > other Gammaproteobacteria > Actinobacillus)
Derived from the reference map by orthology, which does not show that the pathway is active here.

[Reaction sequence 1]
Step 1: Pyruvate + Thiamin diphosphate => 2-(alpha-Hydroxyethyl)thiamine diphosphate. Pyruvate + Thiamin diphosphate <=> 2-(alpha-Hydroxyethyl)thiamine diphosphate + CO2 (R00014, EC 1.2.4.1). Catalysed by pyruvate dehydrogenase E1 component: aceE (NCTC12871_01600).
Step 2: 2-(alpha-Hydroxyethyl)thiamine diphosphate + Enzyme N6-(lipoyl)lysine <=> [Dihydrolipoyllysine-residue acetyltransferase] S-acetyldihydrolipoyllysine + Thiamin diphosphate (R03270, EC 1.2.4.1). Catalysed by pyruvate dehydrogenase E1 component: aceE.
Step 3: [Dihydrolipoyllysine-residue acetyltransferase] S-acetyldihydrolipoyllysine <=> Acetyl-CoA + Enzyme N6-(dihydrolipoyl)lysine. Acetyl-CoA + Enzyme N6-(dihydrolipoyl)lysine <=> CoA + [Dihydrolipoyllysine-residue acetyltransferase] S-acetyldihydrolipoyllysine (R02569, EC 2.3.1.12). Catalysed by pyruvate dehydrogenase E2 component (dihydrolipoyllysine-residue acetyltransferase): aceF (NCTC12871_01599).
Alternative to steps 1-3: Pyruvate => Acetyl-CoA. Pyruvate + CoA + NAD+ <=> Acetyl-CoA + CO2 + NADH + H+ (R00209, EC 1.2.1.104). Catalysed by pyruvate dehydrogenase E1 component: aceE; dihydrolipoyl dehydrogenase: lpdA (NCTC12871_01598); pyruvate dehydrogenase E2 component (dihydrolipoyllysine-residue acetyltransferase): aceF.
Step 4: Enzyme N6-(dihydrolipoyl)lysine <=> Enzyme N6-(lipoyl)lysine. Enzyme N6-(dihydrolipoyl)lysine + NAD+ <=> Enzyme N6-(lipoyl)lysine + NADH + H+ (R07618, EC 1.8.1.4). Catalysed by dihydrolipoyl dehydrogenase: lpdA.

[Reaction sequence 2 (genes listed for only part of it)]
Step 1: 2-Oxoglutarate + Enzyme N6-(lipoyl)lysine => [Dihydrolipoyllysine-residue succinyltransferase] S-succinyldihydrolipoyllysine. 2-Oxoglutarate + Thiamin diphosphate <=> 3-Carboxy-1-hydroxypropyl-ThPP + CO2 (R00621, EC 1.2.4.2). Catalysed by 2-oxoglutarate dehydrogenase E1 component: sucA (NCTC12871_01500). Then: 3-Carboxy-1-hydroxypropyl-ThPP + Enzyme N6-(lipoyl)lysine <=> [Dihydrolipoyllysine-residue succinyltransferase] S-succinyldihydrolipoyllysine + Thiamin diphosphate (R03316, EC 1.2.4.2). Catalysed by 2-oxoglutarate dehydrogenase E1 component: sucA. Alternatively: 2-Oxoglutarate + Enzyme N6-(lipoyl)lysine <=> [Dihydrolipoyllysine-residue succinyltransferase] S-succinyldihydrolipoyllysine + CO2 (R01700, EC 1.2.4.2). Catalysed by 2-oxoglutarate dehydrogenase E1 component: sucA.
Step 2: [Dihydrolipoyllysine-residue succinyltransferase] S-succinyldihydrolipoyllysine <=> Succinyl-CoA + Enzyme N6-(dihydrolipoyl)lysine. Succinyl-CoA + Enzyme N6-(dihydrolipoyl)lysine <=> CoA + [Dihydrolipoyllysine-residue succinyltransferase] S-succinyldihydrolipoyllysine (R02570, EC 2.3.1.61). Catalysed by 2-oxoglutarate dehydrogenase E2 component (dihydrolipoamide succinyltransferase): sucB (NCTC12871_01501).
Step 3: Enzyme N6-(dihydrolipoyl)lysine <=> Enzyme N6-(lipoyl)lysine. Reaction R07618 (lpdA), as in step 4 of reaction sequence 1.
Step 4: Succinyl-CoA <=> Succinate. Reaction R00405 or R00432 or R00727 or R10343. No gene is listed for this step.
Step 5: Succinate <=> Fumarate. Quinone + Succinate <=> Hydroquinone + Fumarate (R02164, EC 1.3.5.1). Catalysed by succinate dehydrogenase flavoprotein subunit: frdA (NCTC12871_01408); succinate dehydrogenase iron-sulfur subunit: frdB (NCTC12871_01407); succinate dehydrogenase subunit C: frdC (NCTC12871_01406); succinate dehydrogenase subunit D: frdD (NCTC12871_01405).
Step 6: Fumarate <=> (S)-Malate. (S)-Malate <=> Fumarate + H2O (R01082, EC 4.2.1.2). Catalysed by fumarate hydratase, class II: fumC (NCTC12871_01058).
Step 7: (S)-Malate <=> Oxaloacetate. (S)-Malate + NAD+ <=> Oxaloacetate + NADH + H+ (R00342, EC 1.1.1.37). Catalysed by malate dehydrogenase: mdh (NCTC12871_00195).

[Further reactions]
Oxaloacetate => Phosphoenolpyruvate. ATP + Oxaloacetate <=> ADP + Phosphoenolpyruvate + CO2 (R00341, EC 4.1.1.49). Catalysed by phosphoenolpyruvate carboxykinase (ATP): pckA (NCTC12871_00741).

The pathway described above: Citrate cycle (TCA cycle) - Actinobacillus delphinicola
KEGG pathway adp00020
Class: Metabolism > Carbohydrate metabolism

[Modules complete in this genome]
Gluconeogenesis, oxaloacetate => fructose-6P (M00003)
Pyruvate oxidation, pyruvate => acetyl-CoA (M00307)
